EMBL GEMs Sanguibacter marinus DSM 19083: PHAs Metabolism
Organism: Sanguibacter marinus DSM 19083
8 reactions and 1 gene.
The model file names no subsystems; reactions are grouped by the subsystem or pathway that their identifiers have in BiGG, VMH, KEGG or MetaCyc, so a group may be only a fragment of its pathway.

1. 3 Hydroxyacyl ACPCoA Transacylase
   (R)-3-Hydroxydodecanoyl-[acyl-carrier protein] + Coenzyme A <=> Acyl carrier protein + (R)-3-Hydroxydodecanoyl-CoA  (cytosol)

2. 3 Hydroxyacyl ACPCoA Transacylase
   (R)-3-Hydroxytetradecanoyl-[acyl-carrier protein] + Coenzyme A <=> Acyl carrier protein + (R)-3-hydroxytetradecanoyl-coa  (cytosol)

3. 3 Hydroxyacyl ACPCoA Transacylase
   (R)-3-Hydroxyhexanoyl-[acyl-carrier protein] + Coenzyme A <=> Acyl carrier protein + (R)-Hydroxyhexanoyl-CoA  (cytosol)

4. 3 Hydroxyacyl ACPCoA Transacylase
   (R)-3-Hydroxyoctanoyl-[acyl-carrier protein] + Coenzyme A <=> Acyl carrier protein + (R)-Hydroxyoctanoyl-CoA  (cytosol)

5. 3R  3 Hydroxyacyl CoANADP oxidoreductase, EC 1.1.1.36
   3-Oxooctanoyl-CoA + H+ + Nicotinamide adenine dinucleotide phosphate - reduced <=> Nicotinamide adenine dinucleotide phosphate + (R)-Hydroxyoctanoyl-CoA  (cytosol)
   Genes: WP_093374242.1

6. 3R  3 Hydroxyacyl CoANADP oxidoreductase, EC 1.1.1.36
   3-Oxohexanoyl-CoA + H+ + Nicotinamide adenine dinucleotide phosphate - reduced <=> Nicotinamide adenine dinucleotide phosphate + (R)-Hydroxyhexanoyl-CoA  (cytosol)
   Genes: WP_093374242.1

7. 3R  3 Hydroxyacyl CoANADP oxidoreductase, EC 1.1.1.36
   3-Oxotetradecanoyl-CoA + H+ + Nicotinamide adenine dinucleotide phosphate - reduced <=> Nicotinamide adenine dinucleotide phosphate + (R)-3-hydroxytetradecanoyl-coa  (cytosol)
   Genes: WP_093374242.1

8. R  Hydroxyacyl CoANADP oxidoreductase
   3-Oxododecanoyl-CoA + H+ + Nicotinamide adenine dinucleotide phosphate - reduced <=> Nicotinamide adenine dinucleotide phosphate + (R)-3-Hydroxydodecanoyl-CoA  (cytosol)
   Genes: WP_093374242.1